Lipopolysaccharide biosynthesis in Leminorella grimontii ATCC 33999
Subsystem of AGORA2 Leminorella grimontii ATCC 33999, a genome-scale metabolic model of Leminorella grimontii ATCC 33999, version 2.01. It holds 30 reactions and 24 genes.
Reactions are grouped by the subsystem they have in other AGORA2 strains.

- D-Arabinose 5-phosphate + H2O + Phosphoenolpyruvate ⇌ 3-Deoxy-D-manno-octulosonate 8-phosphate + phosphate in the cytoplasm. 3-deoxy-D-manno-octulosonic-acid 8-phosphate synthease, reversible (EC 2.5.1.55), encoded by g.206563.CDS.519.
- H2O + 3-Deoxy-D-manno-octulosonate 8-phosphate → 3-Deoxy-D-manno-2-octulosonate + phosphate in the cytoplasm. 3-deoxy-manno-octulosonate-8-phosphatase (EC 3.1.3.45), encoded by g.206563.CDS.2405.
- CTP + 3-Deoxy-D-manno-2-octulosonate → CMP-3-deoxy-D-manno-octulosonate + Diphosphate in the cytoplasm. 3-deoxy-manno-octulosonate cytidylyltransferase (EC 2.7.7.38), encoded by g.206563.CDS.2031 or g.206563.CDS.905 or g.206563.CDS.1720.
- CMP-3-deoxy-D-manno-octulosonate + KDO-lipid IV(A) ⇌ CMP + H+ + KDO(2)-lipid IV(A) in the cytoplasm. 3-deoxy-D-manno-octulosonic acid transferase (EC 2.4.99.13), no gene assigned.
- Dodecanoyl-ACP (n-C12:0ACP) + KDO(2)-lipid IV(A) → acyl carrier protein + KDO(2)-lipid IV(A) with laurate in the cytoplasm. Endotoxin Synthesis (lauroyl transferase) (EC 2.3.1.-), encoded by g.206563.CDS.407 or g.206563.CDS.2617.
- KDO(2)-lipid IV(A) with laurate + Myristoyl-ACP (n-C14:0ACP) → acyl carrier protein + KDO(2)-lipid (A) in the cytoplasm. Endotoxin Synthesis (myristoyl transferase) (EC 2.3.1.-), encoded by g.206563.CDS.671.
- ADP-L-glycero-D-manno-heptose + KDO(2)-lipid (A) → ADP + H+ + heptosyl-kdo2-lipidA in the cytoplasm. heptosyltransferase I (LPS core synthesis) (EC 2.4.1.-), encoded by g.206563.CDS.1112.
- ADP-L-glycero-D-manno-heptose + heptosyl-kdo2-lipidA → ADP + H+ + heptosyl-heptosyl-kdo2-lipidA in the cytoplasm. heptosyltransferase II (LPS core synthesis) (EC 2.4.1.-), encoded by g.206563.CDS.1989.
- ATP + heptosyl-heptosyl-kdo2-lipidA → ADP + H+ + phospho-heptosyl-heptosyl-kdo2-lipidA in the cytoplasm. LPS heptose kinase I (LPS core synthesis) (EC 2.7.1.166), encoded by g.206563.CDS.3657.
- ADP-L-glycero-D-manno-heptose + phospho-heptosyl-heptosyl-kdo2-lipidA → ADP + H+ + heptosyl-phospho-heptosyl-heptosyl-kdo2-lipidA in the cytoplasm. heptosyltransferase III (LPS core synthesis) (EC 2.4.1.-), encoded by g.206563.CDS.3542.
- ATP + heptosyl-phospho-heptosyl-heptosyl-kdo2-lipidA → ADP + H+ + phospho-heptosyl-phospho-heptosyl-heptosyl-kdo2-lipidA in the cytoplasm. LPS heptose kinase II (LPS core synthesis) (EC 2.7.1.167), encoded by g.206563.CDS.3666.
- CMP-3-deoxy-D-manno-octulosonate + phospho-heptosyl-phospho-heptosyl-heptosyl-kdo2-lipidA → CMP + H+ + kdo-phospho-heptosyl-phospho-heptosyl-heptosyl-kdo2-lipidA in the cytoplasm. 3-deoxy-D-manno-octulosonic acid transferase III (LPS core biosynthesis) (EC 2.4.99.12), encoded by g.206563.CDS.3382.
- dTDP-L-rhamnose + kdo-phospho-heptosyl-phospho-heptosyl-heptosyl-kdo2-lipidA → dTDP + H+ + inner core oligosaccharide lipid A (E coli) in the cytoplasm. rhamnosyltransferase I (LPS core biosynthesis) (EC 2.4.1.-), no gene assigned.
- inner core oligosaccharide lipid A (E coli) + UDPglucose → glucosyl-inner core oligosaccharide lipid A + H+ + UDP in the cytoplasm. glucosyltransferase I (LPS core synthesis) (EC 2.4.1.-), encoded by g.206563.CDS.3499.
- glucosyl-inner core oligosaccharide lipid A + UDPglucose → galactosyl-glucosyl-inner core oligosaccharide lipid A + H+ + UDP in the cytoplasm. galactosyltransferase I (LPS core synthesis) (EC 2.4.1.-), encoded by g.206563.CDS.3769.
- galactosyl-glucosyl-inner core oligosaccharide lipid A + UDPglucose → glucosyl-galactosyl-glucosyl-inner core oligosaccharide lipid A + H+ + UDP in the cytoplasm. glucosyltransferase II (LPS core synthesis) (EC 2.4.1.-), encoded by g.206563.CDS.3098.
- glucosyl-galactosyl-glucosyl-inner core oligosaccharide lipid A + UDPglucose → glucosyl-glucosyl-galactosyl-glucosyl-inner core oligosaccharide lipid A + H+ + UDP in the cytoplasm. glucosyltransferase III (LPS core synthesis) (EC 2.4.1.-), no gene assigned.
- ADP-L-glycero-D-manno-heptose + glucosyl-glucosyl-galactosyl-glucosyl-inner core oligosaccharide lipid A → ADP + core oligosaccharide lipid A + H+ in the cytoplasm. heptosyltransferase IV (LPS core synthesis) (EC 2.4.1.56), no gene assigned.
- CMP-3-deoxy-D-manno-octulosonate + 2,3,23-Tetrakis(beta-hydroxymyristoyl)-D-glucosaminyl-1,6-beta-D-glucosamine 1,4-bisphosphate → CMP + H+ + KDO-lipid IV(A) in the cytoplasm. 3-deoxy-D-manno-octulosonic acid transferase (EC 2.4.99.12), no gene assigned.
- Sedoheptulose 7-phosphate ⇌ D-Glycero-D-manno-heptose 7-phosphate in the cytoplasm. sedoheptulose 7-phosphate isomerase (reversible) (EC 5.3.1.-), no gene assigned.
- ATP + D-Glycero-D-manno-heptose 7-phosphate → ADP + D-Glycero-D-manno-heptose 1,7-bisphosphate + H+ in the cytoplasm. D-glycero-D-manno-heptose 7-phosphate kinase (EC 2.7.1.167, 2.7.7.70), no gene assigned.
- D-Glycero-D-manno-heptose 1,7-bisphosphate + H2O → D-Glycero-D-manno-heptose 1-phosphate + phosphate in the cytoplasm. D-glycero-D-manno-heptose 1,7-bisphosphate phosphatase (EC 3.1.3.82, 3.1.3.83), encoded by g.206563.CDS.2251.
- ATP + D-Glycero-D-manno-heptose 1-phosphate + H+ → ADP-D-glycero-D-manno-heptose + Diphosphate in the cytoplasm. D-glycero-D-manno-hepose 1-phosphate adenyltransferase (EC 2.7.1.167, 2.7.7.70), no gene assigned.
- ADP-D-glycero-D-manno-heptose → ADP-L-glycero-D-manno-heptose in the cytoplasm. ADP-D-glycero-D-manno-heptose epimerase (EC 5.1.3.20), encoded by g.206563.CDS.1891.
- dTDP-4-dehydro-6-deoxy-L-mannose(2-) + H+ + NADPH ⇌ dTDP-L-rhamnose + NADP+ in the cytoplasm. dTDP-4-dehydrorhamnose reductase, reversible (EC 1.1.1.133), encoded by g.206563.CDS.1134 or g.206563.CDS.1134.
- H2O + UDP-3-O-(3-hydroxytetradecanoyl)-N-acetylglucosamine → Acetate + UDP-3-O-(3-hydroxytetradecanoyl)-D-glucosamine in the cytoplasm. UDP-3-O-acetylglucosamine deacetylase (EC 3.5.1.108), encoded by g.206563.CDS.2927.
- (R)-3-Hydroxytetradecanoyl-[acyl-carrier protein] + UDP-3-O-(3-hydroxytetradecanoyl)-D-glucosamine → acyl carrier protein + H+ + UDP-2,3-bis(3-hydroxytetradecanoyl)glucosamine in the cytoplasm. UDP-3-O-(3-hydroxymyristoyl)glucosamine acyltransferase (EC 2.3.1.191), encoded by g.206563.CDS.1647.
- 2,3-Bis(3-hydroxytetradecanoyl)-beta-D-glucosaminyl 1-phosphate + UDP-2,3-bis(3-hydroxytetradecanoyl)glucosamine → H+ + Lipid A Disaccharide + UDP in the cytoplasm. Lipid A disaccaride synthase (EC 2.4.1.182), encoded by g.206563.CDS.1545.
- ATP + Lipid A Disaccharide → ADP + H+ + 2,3,23-Tetrakis(beta-hydroxymyristoyl)-D-glucosaminyl-1,6-beta-D-glucosamine 1,4-bisphosphate in the cytoplasm. Tetraacyldisaccharide 4kinase (EC 2.7.1.130), encoded by g.206563.CDS.2779.
- H2O + UDP-2,3-bis(3-hydroxytetradecanoyl)glucosamine → 2 H+ + 2,3-Bis(3-hydroxytetradecanoyl)-beta-D-glucosaminyl 1-phosphate + UMP in the cytoplasm. UDP-sugar hydrolase (EC 3.6.1.45), no gene assigned.

Genes: g.206563.CDS.1891, g.206563.CDS.407, g.206563.CDS.2617, g.206563.CDS.671, g.206563.CDS.3769, g.206563.CDS.3499, g.206563.CDS.3098, g.206563.CDS.2251, g.206563.CDS.3657, g.206563.CDS.3666, g.206563.CDS.1112, g.206563.CDS.1989, g.206563.CDS.3542, g.206563.CDS.2031, g.206563.CDS.905, g.206563.CDS.1720, g.206563.CDS.2405, g.206563.CDS.519, g.206563.CDS.1545, g.206563.CDS.3382, g.206563.CDS.1134, g.206563.CDS.2779, g.206563.CDS.1647, g.206563.CDS.2927